Pathway: Porphyrin metabolism - Vagococcus coleopterorum
KEGG pathway vah00860
Organism: Vagococcus coleopterorum (Prokaryotes > Bacteria > Bacilli > Vagococcus)
Genes are placed on KEGG's reference pathway by orthology. The organism may not use every step.
Only part of this genome's gene assignments is listed here.
Class: Metabolism > Metabolism of cofactors and vitamins

Reactions
  Coproporphyrinogen III => Protoporphyrinogen IX. Coproporphyrinogen III + 2 S-Adenosyl-L-methionine <=> Protoporphyrinogen IX + 2 CO2 + 2 L-Methionine + 2 5'-Deoxyadenosine (R06895, EC 1.3.98.3). Catalysed by oxygen-independent coproporphyrinogen III oxidase: G7081_04690.
  Protoporphyrin => Heme. Protoporphyrin + Fe2+ <=> Heme + 2 H+ (R00310, EC 4.98.1.1). Catalysed by protoporphyrin/coproporphyrin ferrochelatase: hemH (G7081_05095).
  Cob(II)yrinate a,c diamide => Adenosyl cobyrinate a,c diamide. 2 ATP + 2 Cob(II)yrinate a,c diamide + [Reduced NADPH---hemoprotein reductase] <=> 2 Triphosphate + 2 Adenosyl cobyrinate a,c diamide + [Oxidized NADPH---hemoprotein reductase] (R12184, EC 2.5.1.17). Catalysed by cob(I)alamin adenosyltransferase: G7081_01495.
  Coproporphyrin III => Fe-coproporphyrin III. Fe-coproporphyrin III + 2 H+ <=> Coproporphyrin III + Fe2+ (R11329, EC 4.99.1.9). Catalysed by protoporphyrin/coproporphyrin ferrochelatase: hemH.
  Cob(I)yrinate a,c diamide => Adenosyl cobyrinate a,c diamide. Cob(I)yrinate a,c diamide + ATP <=> Adenosyl cobyrinate a,c diamide + Triphosphate (R05220, EC 2.5.1.17). Catalysed by cob(I)alamin adenosyltransferase: G7081_01495.
  Cob(I)alamin => Cobamide coenzyme. ATP + Cob(I)alamin <=> Triphosphate + Cobamide coenzyme (R01492, EC 2.5.1.17). Catalysed by cob(I)alamin adenosyltransferase: G7081_01495.
  Cobinamide => Adenosyl cobinamide. ATP + Cobinamide <=> Triphosphate + Adenosyl cobinamide (R07268, EC 2.5.1.17). Catalysed by cob(I)alamin adenosyltransferase: G7081_01495.
